Regulon: Solyc06g063430.1 targets
Species: Solanum lycopersicum
Database: PlantRegMap
Method: promoter motif matches that lie in conserved elements or pass the FunTFBS conservation filter

Targets with a functional binding site (FunTFBS) (5):
Solyc06g063430.1, Solyc09g065550.2, Solyc03g114700.1, Solyc08g016510.2, Solyc10g081930.1

Targets with a motif in a conserved element (66):
Solyc03g061550.1, Solyc03g013500.1, Solyc11g028150.1, Solyc11g069840.1, Solyc10g085130.1, Solyc02g093420.2, Solyc04g012060.2, Solyc04g074560.1, Solyc02g077400.2, Solyc11g069700.1, Solyc12g040340.1, Solyc07g049360.2, Solyc03g042540.1, Solyc04g080520.1, Solyc07g066290.2, Solyc01g106280.2, Solyc11g056420.1, NAP2, Solyc04g074570.1, Solyc11g044520.1, Solyc00g009090.2, Solyc08g076370.2, Solyc02g077610.2, Solyc03g097020.2, Solyc03g118770.2,
Solyc05g025590.2, Solyc01g087130.2, Solyc09g015900.1, FZY, Solyc10g086440.1, Solyc01g103970.2, Solyc03g031640.1, Solyc01g100720.2, Solyc03g077880.1, Solyc07g053590.2, Solyc01g109230.2, Solyc03g060520.1, Solyc05g055480.2, Solyc07g053840.1, Solyc01g104660.2, Solyc01g060260.2, SAP1, Solyc02g067940.1, Solyc08g068070.2, Solyc08g062500.2, Solyc11g008010.1, Solyc11g012860.1, Solyc02g085600.1, Solyc04g058180.2, Solyc05g024180.2,
Solyc02g089980.2, Solyc03g115850.2, Solyc02g011880.1, Solyc10g083810.1, Solyc12g010500.1, Solyc02g093110.2, Solyc09g075560.1, Solyc03g033730.1, Solyc06g082660.2, Solyc09g075970.2, Solyc10g081950.1, Solyc05g005590.2, Solyc04g080860.1, Solyc06g043010.1, Solyc04g007510.2, Solyc10g044780.1
